Hormone signaling, transport, and metabolism

Organism: Helianthus annuus
Source: Plant Reactome R-HAN-2744341

Inferred computationally, by protein orthology, from the curated rice pathway; names of forms and residue numbers follow that pathway's proteins.

Part of: Metabolism and regulation
Sub-pathways:
- Strigolactone biosynthesis (followed by: Strigolactone signaling)
- Strigolactone signaling
- IAA biosynthesis I
- IAA biosynthesis II
- IAA biosynthesis VI (via indole-3-acetamide)
- Brassinosteroid biosynthesis II
- Trans-zeatin biosynthesis
- Cytokinins 7-N-glucoside biosynthesis
- Cytokinins 9-N-glucoside biosynthesis
- Cytokinins-O-glucoside biosynthesis
- Jasmonic acid biosynthesis
- Jasmonic acid signaling
- GA12 biosynthesis
- Gibberellin biosynthesis I (non C-3, non C-13 hydroxylation)
- Gibberellin biosynthesis II (early C-3 hydroxylation)
- Gibberellin biosynthesis III (early C-13 hydroxylation)
- ABA biosynthesis and mediated signaling
- Abscisic acid homeostasis
- Ethylene biosynthesis and signaling
- Brassinosteroid signaling
- Gibberellin signaling
- Salicylic acid signaling
- Auxin signalling
- Auxin transport

Genes (sub-pathways included) (440): HanXRQr2_Chr02g0046251, HanXRQr2_Chr03g0132621, HanXRQr2_Chr05g0208711, HanXRQr2_Chr07g0293881, HanXRQr2_Chr07g0311521, HanXRQr2_Chr07g0311581, HanXRQr2_Chr07g0314781, HanXRQr2_Chr08g0328641, HanXRQr2_Chr08g0340071, HanXRQr2_Chr09g0382001, HanXRQr2_Chr09g0390701, HanXRQr2_Chr09g0390791, HanXRQr2_Chr09g0400821, HanXRQr2_Chr10g0436991, HanXRQr2_Chr11g0516921, HanXRQr2_Chr12g0564761, HanXRQr2_Chr14g0645911, HanXRQr2_Chr14g0665321, HanXRQr2_Chr14g0665331, HanXRQr2_Chr14g0665361, HanXRQr2_Chr14g0665491, HanXRQr2_Chr14g0666901, HanXRQr2_Chr15g0709871, HanXRQr2_Chr15g0720941, HanXRQr2_Chr17g0781111, HanXRQr2_Chr17g0820291, LOC110863846, LOC110864494, LOC110864554, LOC110864821, LOC110865407, LOC110865409, LOC110865480, LOC110865520, LOC110865531, LOC110865794, LOC110865963, LOC110866724, LOC110867051, LOC110867052, LOC110867795, LOC110867982, LOC110868069, LOC110868260, LOC110868293, LOC110868545, LOC110868634, LOC110868674, LOC110868887, LOC110868888, LOC110868889, LOC110868891, LOC110868921, LOC110868954, LOC110869007, LOC110869096, LOC110869103, LOC110869163, LOC110869188, LOC110869297, LOC110869300, LOC110869655, LOC110870922, LOC110871565, LOC110871882, LOC110871923, LOC110871927, LOC110872307, LOC110872467, LOC110872584, LOC110872715, LOC110872869, LOC110872913, LOC110873363, LOC110873611, LOC110873662, LOC110873708, LOC110873717, LOC110873889, LOC110873899, LOC110873900, LOC110874243, LOC110876540, LOC110876735, LOC110877114, LOC110877140, LOC110877423, LOC110877439, LOC110877593, LOC110877701, LOC110877733, LOC110877781, LOC110877880, LOC110877903, LOC110877945, LOC110878030, LOC110878379, LOC110878648, LOC110878649, LOC110878790, LOC110878828, LOC110878831, LOC110878967, LOC110879488, LOC110879506, LOC110879515, LOC110879533, LOC110879584, LOC110879780, LOC110879863, LOC110880030, LOC110880065, LOC110880149, LOC110880177, LOC110880207, LOC110880238, LOC110880264, LOC110882744, LOC110883291, LOC110883336, LOC110883606, LOC110883652, LOC110883772, LOC110883872, LOC110883946, LOC110884034, LOC110884156, LOC110884159, LOC110884202, LOC110884203, LOC110884391, LOC110885603, LOC110885987, LOC110885989, LOC110886183, LOC110886199, LOC110886215, LOC110886238, LOC110886466, LOC110886507, LOC110886540, LOC110886757, LOC110886763, LOC110886996, LOC110889185, LOC110889377, LOC110889417, LOC110889419, LOC110889443, LOC110889485, LOC110889755, LOC110890104, LOC110890343, LOC110890344, LOC110890361, LOC110890368, LOC110890436, LOC110890651, LOC110890701, LOC110891065, LOC110891139, LOC110891428, LOC110893694, LOC110893723, LOC110893802, LOC110893993, LOC110894011, LOC110894102, LOC110894215, LOC110894221, LOC110894232, LOC110894326, LOC110894452, LOC110894494, LOC110894619, LOC110895101, LOC110895346, LOC110895411, LOC110895451, LOC110895485, LOC110895575, LOC110895591, LOC110895638, LOC110895842, LOC110895847, LOC110897381, LOC110897411, LOC110897510, LOC110898101, LOC110898120, LOC110898200, LOC110898388, LOC110898389, LOC110898667, LOC110898670, LOC110898671, LOC110898672, LOC110898673, LOC110898679, LOC110898811, LOC110898990, LOC110899182, LOC110899400, LOC110899627, LOC110899628, LOC110899673, LOC110899674, LOC110899675, LOC110899897, LOC110899901, LOC110900073, LOC110900225, LOC110900304, LOC110901781, LOC110902882, LOC110903427, LOC110903692, LOC110903720, LOC110904100, LOC110904112, LOC110904539, LOC110904658, LOC110904732, LOC110904779, LOC110904781, LOC110904784, LOC110904786, LOC110904788, LOC110904790, LOC110904791, LOC110904794, LOC110904796, LOC110904797, LOC110904799, LOC110904800, LOC110904801, LOC110904897, LOC110904919, LOC110904998, LOC110905812, LOC110905972, LOC110907257, LOC110907394, LOC110907598, LOC110907858, LOC110908206, LOC110908280, LOC110908345, LOC110908623, LOC110908681, LOC110908700, LOC110908787, LOC110908791, LOC110908890, LOC110908961, LOC110908968, LOC110909144, LOC110909189, LOC110909207, LOC110909209, LOC110909226, LOC110909227, LOC110909510, LOC110910197, LOC110910315, LOC110910330, LOC110910428, LOC110910448, LOC110910493, LOC110910826, LOC110911065, LOC110911122, LOC110911123, LOC110911248, LOC110911421, LOC110911455, LOC110911534, LOC110911547, LOC110911650, LOC110911722, LOC110911726, LOC110911735, LOC110911772, LOC110911811, LOC110911893, LOC110912077, LOC110912090, LOC110912213, LOC110912424, LOC110912477, LOC110912630, LOC110912650, LOC110912878, LOC110912992, LOC110913015, LOC110913044, LOC110913093, LOC110913412, LOC110914647, LOC110915007, LOC110915154, LOC110915202, LOC110915292, LOC110915440, LOC110915553, LOC110915555, LOC110915653, LOC110915804, LOC110915849, LOC110916456, LOC110916593, LOC110916749, LOC110916842, LOC110917193, LOC110917228, LOC110917649, LOC110917736, LOC110917855, LOC110917857, LOC110917936, LOC110918063, LOC110918394, LOC110918506, LOC110918812, LOC110919465, LOC110919788, LOC110920652, LOC110920761, LOC110920831, LOC110921020, LOC110921231, LOC110921398, LOC110921425, LOC110921606, LOC110922359, LOC110922519, LOC110922546, LOC110922714, LOC110922861, LOC110922966, LOC110923056, LOC110923165, LOC110923181, LOC110923305, LOC110923568, LOC110923712, LOC110924134, LOC110924458, LOC110924766, LOC110925437, LOC110925483, LOC110925576, LOC110925650, LOC110925709, LOC110926238, LOC110926289, LOC110926454, LOC110926545, LOC110926648, LOC110926719, LOC110927144, LOC110927159, LOC110927161, LOC110927162, LOC110928437, LOC110928462, LOC110928537, LOC110928553, LOC110928949, LOC110929010, LOC110929090, LOC110929377, LOC110929919, LOC110930065, LOC110930168, LOC110930321, LOC110930322, LOC110930323, LOC110930758, LOC110930854, LOC110930856, LOC110930882, LOC110930956, LOC110930980, LOC110932792, LOC110935489, LOC110935568, LOC110935743, LOC110935887, LOC110936255, LOC110936485, LOC110936642, LOC110936701, LOC110936703, LOC110936878, LOC110937034, LOC110937157, LOC110937211, LOC110937240, LOC110937249, LOC110937381, LOC110937473, LOC110937608, LOC110937993, LOC110938414, LOC110938483, LOC110939006, LOC110939598, LOC110939854, LOC110940069, LOC110940219, LOC110940425, LOC110940432, LOC110940713, LOC110940944, LOC110941009, LOC110941036, LOC110941117, LOC110941174, LOC110941275, LOC110941320, LOC110941533, LOC110941544, LOC110941652, LOC110941662, LOC110941730, LOC110941829, LOC110941862, LOC110942102, LOC110942404, LOC110943025, LOC110943084, LOC110943676, LOC110943764, LOC110943971, LOC118479237, LOC118479238, LOC118479601, LOC118489004, LOC118490550